Ribosome 50S subunit in Methylobacter S3L5C

Genome GCF_022788635.1 (Gammaproteobacteria); 33 of 33 orthologous groups present.

- RplA, Ribosomal protein L1 (COG0081): KKZ03_RS03150 (WP_243219985.1, 231 aa)
- RplB, Ribosomal protein L2 (COG0090): KKZ03_RS03085 (WP_243219950.1, 275 aa)
- RplC, Ribosomal protein L3 (COG0087): KKZ03_RS03100 (WP_243219954.1, 216 aa)
- RplD, Ribosomal protein L4 (COG0088): KKZ03_RS03095 (WP_243219952.1, 206 aa)
- RplE, Ribosomal protein L5 (COG0094): KKZ03_RS03040 (WP_243219939.1, 179 aa)
- RplF, Ribosomal protein L6P/L9E (COG0097): KKZ03_RS03025 (WP_243219936.1, 177 aa)
- RplI, Ribosomal protein L9 (COG0359): KKZ03_RS17100 (WP_243217995.1, 149 aa)
- RplJ, Ribosomal protein L10 (COG0244): KKZ03_RS03145 (WP_243219984.1, 165 aa)
- RplK, Ribosomal protein L11 (COG0080): KKZ03_RS03155 (WP_243219989.1, 143 aa)
- RplL, Ribosomal protein L7/L12 (COG0222): KKZ03_RS03140 (WP_243219983.1, 122 aa)
- RplM, Ribosomal protein L13 (COG0102): KKZ03_RS02325 (WP_243219793.1, 142 aa)
- RplN, Ribosomal protein L14 (COG0093): KKZ03_RS03050 (WP_243219941.1, 122 aa)
- RplO, Ribosomal protein L15 (COG0200): KKZ03_RS03005 (WP_243219932.1, 144 aa)
- RplP, Ribosomal protein L16/L10AE (COG0197): KKZ03_RS03065 (WP_243219944.1, 137 aa)
- RplQ, Ribosomal protein L17 (COG0203): KKZ03_RS02970 (WP_243219926.1, 120 aa)
- RplR, Ribosomal protein L18 (COG0256): KKZ03_RS03020 (WP_243219935.1, 117 aa)
- RplS, Ribosomal protein L19 (COG0335): KKZ03_RS01580 (WP_243219660.1, 113 aa)
- RplT, Ribosomal protein L20 (COG0292): KKZ03_RS13285 (WP_243217309.1, 120 aa)
- RplU, Ribosomal protein L21 (COG0261): KKZ03_RS02010 (WP_243219737.1, 103 aa)
- RplV, Ribosomal protein L22 (COG0091): KKZ03_RS03075 (WP_243221741.1, 111 aa)
- RplW, Ribosomal protein L23 (COG0089): KKZ03_RS03090 (WP_256451993.1, 99 aa)
- RplX, Ribosomal protein L24 (COG0198): KKZ03_RS03045 (WP_243219940.1, 105 aa)
- RplY, Ribosomal protein L25 (general stress protein Ctc) (COG1825): KKZ03_RS03205 (WP_243220014.1, 203 aa)
- RpmA, Ribosomal protein L27 (COG0211): KKZ03_RS02005 (WP_243219736.1, 85 aa)
- RpmB, Ribosomal protein L28 (COG0227): KKZ03_RS03880 (WP_243220176.1, 78 aa)
- RpmC, Ribosomal protein L29 (COG0255): KKZ03_RS03060 (WP_243219943.1, 63 aa)
- RpmD, Ribosomal protein L30/L7E (COG1841): KKZ03_RS03010 (WP_243219933.1, 61 aa)
- RpmE, Ribosomal protein L31 (COG0254): KKZ03_RS14945 (WP_243217604.1, 66 aa)
- RpmF, Ribosomal protein L32 (COG0333): KKZ03_RS06980 (WP_243220797.1, 59 aa)
- RpmG, Ribosomal protein L33 (COG0267): KKZ03_RS03875 (WP_243220174.1, 51 aa)
- RpmH, Ribosomal protein L34 (COG0230): KKZ03_RS05280 (WP_243220497.1, 44 aa)
- RpmI, Ribosomal protein L35 (COG0291): KKZ03_RS13280 (WP_006892999.1, 65 aa)
- RpmJ, Ribosomal protein L36 (COG0257): KKZ03_RS02995 (WP_243219931.1, 37 aa)
